Organism: Colletotrichum incanum. Proteins placed by automatic annotation (unreviewed entries).

Sub-pathway: malonyl-CoA from acetyl-CoA
Step 1 of 1: biotin carboxylase (EC 6.3.4.14); acetyl-CoA carboxylase (EC 6.4.1.2). Genes: CI238_08685 (A0A167BDW5)
  N(6)-biotinyl-L-lysyl-[protein] + hydrogencarbonate + ATP = N(6)-carboxybiotinyl-L-lysyl-[protein] + ADP + phosphate + H(+) [RHEA:13501]
  hydrogencarbonate + acetyl-CoA + ATP = malonyl-CoA + ADP + phosphate + H(+) [RHEA:11308]

Pathway: malonyl-CoA biosynthesis (lipid metabolism) in Colletotrichum incanum.
